Organism: Davidia involucrata
Source: MapMan bin assignment (PLAZA 5.0)

Genes assigned to this bin (6):
Dinv10662, Dinv40975, Dinv38752, Dinv43234, Dinv42866, Dinv37415

MapMan bin: Cytoskeleton organisation > microfilament network > actin polymerisation > formin actin filament elongation factor activities > group-II formin
Identifier: 20.2.2.6.2
Parent bin: Cytoskeleton organisation > microfilament network > actin polymerisation > formin actin filament elongation factor activities
